Organism: Nocardia huaxiensis. Proteins placed by automatic annotation (unreviewed entries).

Member: aconitate hydratase (EC 4.2.1.3); 2-methylisocitrate dehydratase (EC 4.2.1.99). Genes: acnA (H0264_25525, A0A7D6V6H9)
  citrate = D-threo-isocitrate [RHEA:10336]
  (2S,3R)-3-hydroxybutane-1,2,3-tricarboxylate = 2-methyl-cis-aconitate + H2O [RHEA:17941]
Member: methylisocitrate lyase (EC 4.1.3.30). Genes: prpB (H0264_25295, A0A7D6V6F4)
  (2S,3R)-3-hydroxybutane-1,2,3-tricarboxylate = pyruvate + succinate [RHEA:16809]
Member: 2-methylisocitrate dehydratase (EC 4.2.1.99). Genes: leuC (H0264_33035, A0A7D6ZBX6)
  (2S,3R)-3-hydroxybutane-1,2,3-tricarboxylate = 2-methyl-cis-aconitate + H2O [RHEA:17941]

Pathway: propanoate degradation (organic acid metabolism) in Nocardia huaxiensis.
